Organism: Sphaerochaeta globosa str. Buddy. Proteins placed by automatic annotation (unreviewed entries).

Sub-pathway: L-histidine from 5-phospho-alpha-D-ribose 1-diphosphate
Step 1 of 9: ATP phosphoribosyltransferase (EC 2.4.2.17). Genes: hisG (SpiBuddy_0664, F0RUR3)
  1-(5-phospho-beta-D-ribosyl)-ATP + diphosphate = 5-phospho-alpha-D-ribose 1-diphosphate + ATP [RHEA:18473]
Step 3 of 9: phosphoribosyl-AMP cyclohydrolase (EC 3.5.4.19); phosphoribosyl-ATP diphosphatase (EC 3.6.1.31). Genes: hisI (SpiBuddy_0671, F0RUS0)
  1-(5-phospho-beta-D-ribosyl)-5'-AMP + H2O = 1-(5-phospho-beta-D-ribosyl)-5-[(5-phospho-beta-D-ribosylamino)methylideneamino]imidazole-4-carboxamide [RHEA:20049]
  1-(5-phospho-beta-D-ribosyl)-ATP + H2O = 1-(5-phospho-beta-D-ribosyl)-5'-AMP + diphosphate + H(+) [RHEA:22828]
Step 4 of 9: 1-(5-phosphoribosyl)-5-[(5-phosphoribosylamino)methylideneamino]imidazole-4-carboxamide isomerase (EC 5.3.1.16). Genes: hisA (SpiBuddy_0669, F0RUR8)
  1-(5-phospho-beta-D-ribosyl)-5-[(5-phospho-beta-D-ribosylamino)methylideneamino]imidazole-4-carboxamide = 5-[(5-phospho-1-deoxy-D-ribulos-1-ylimino)methylamino]-1-(5-phospho-beta-D-ribosyl)imidazole-4-carboxamide [RHEA:15469]
Step 5 of 9: imidazole glycerol-phosphate synthase (EC 4.3.2.10). Genes: hisF (SpiBuddy_0670, F0RUR9)
  5-[(5-phospho-1-deoxy-D-ribulos-1-ylimino)methylamino]-1-(5-phospho-beta-D-ribosyl)imidazole-4-carboxamide + L-glutamine = D-erythro-1-(imidazol-4-yl)glycerol 3-phosphate + 5-amino-1-(5-phospho-beta-D-ribosyl)imidazole-4-carboxamide + L-glutamate + H(+) [RHEA:24793]
Step 5 of 9: imidazole glycerol-phosphate synthase (EC 4.3.2.10); glutaminase (EC 3.5.1.2). Genes: hisH (SpiBuddy_0668, F0RUR7)
  5-[(5-phospho-1-deoxy-D-ribulos-1-ylimino)methylamino]-1-(5-phospho-beta-D-ribosyl)imidazole-4-carboxamide + L-glutamine = D-erythro-1-(imidazol-4-yl)glycerol 3-phosphate + 5-amino-1-(5-phospho-beta-D-ribosyl)imidazole-4-carboxamide + L-glutamate + H(+) [RHEA:24793]
  L-glutamine + H2O = L-glutamate + NH4(+) [RHEA:15889]
Step 6 of 9: imidazoleglycerol-phosphate dehydratase (EC 4.2.1.19); histidinol-phosphatase (EC 3.1.3.15). Genes: hisB (SpiBuddy_0667, F0RUR6)
  D-erythro-1-(imidazol-4-yl)glycerol 3-phosphate = 3-(imidazol-4-yl)-2-oxopropyl phosphate + H2O [RHEA:11040]
  L-histidinol phosphate + H2O = L-histidinol + phosphate [RHEA:14465]
Step 7 of 9: histidinol-phosphate transaminase (EC 2.6.1.9). Genes: hisC (SpiBuddy_0666, F0RUR5)
  L-histidinol phosphate + 2-oxoglutarate = 3-(imidazol-4-yl)-2-oxopropyl phosphate + L-glutamate [RHEA:23744]
Step 8 of 9: histidinol-phosphatase (EC 3.1.3.15). Genes: SpiBuddy_0644 (F0RY47)
  L-histidinol phosphate + H2O = L-histidinol + phosphate [RHEA:14465]
Step 9 of 9: histidinol dehydrogenase (EC 1.1.1.23). Genes: hisD (SpiBuddy_0665, F0RUR4)
  L-histidinol + 2 NAD(+) + H2O = L-histidine + 2 NADH + 3 H(+) [RHEA:20641]

Pathway: L-histidine biosynthesis (amino-acid biosynthesis) in Sphaerochaeta globosa str. Buddy.
